Protein modification > phosphorylation > protein aspartate phosphatase superfamily > phosphatase (EYA)
Calamus simplicifolius, MapMan bin assignment (PLAZA 5.0)

Identifier: 18.4.26.2
Parent bin: Protein modification > phosphorylation > protein aspartate phosphatase superfamily

Genes assigned to this bin (1):
- CALSI_Maker00049187
